Protein processing in endoplasmic reticulum - Diaphorina citri (Asian citrus psyllid)
KEGG pathway dci04141
Organism: Diaphorina citri (Asian citrus psyllid) (Eukaryotes > Animals > Insects > other Insecta)
The steps and any description are KEGG's general ones. This genome's genes are matched to them by orthology.
Class: Genetic Information Processing > Folding, sorting and degradation

The endoplasmic reticulum (ER) is a subcellular organelle where proteins are folded with the help of lumenal chaperones. Newly synthesized peptides enter the ER via the sec61 pore and are glycosylated. Correctly folded proteins are packaged into transport vesicles that shuttle them to the Golgi complex. Misfolded proteins are retained within the ER lumen in complex with molecular chaperones. Proteins that are terminally misfolded bind to BiP and are directed toward degradation through the proteasome in a process called ER-associated degradation (ERAD). Accumulation of misfolded proteins in the ER causes ER stress and activates a signaling pathway called the unfolded protein response (UPR). In certain severe situations, however, the protective mechanisms activated by the UPR are not sufficient to restore normal ER function and cells die by apoptosis.

[Interactions and regulation (reference wiring, genes placed by orthology)]
  Key: -> activation, -| inhibition, => induced expression, =| repressed expression, --- binding, -+- dissociation, ..> indirect effect, -/- lost interaction, ... state change.
  Sec13 --- Sec23 group (Sec23, Sec24AB, 103514510 [SEC23], 103505489 [SEC24], 103512163 [SEC24], 103523510 [SEC24]); Sar1/103524401 [SAR1]
  103516274 [PREB] -> Sar1/103524401 [SAR1]
  Svip -| p47 group (p47, 103510148 [UBXN1_4], 103510149 [UBXN1_4], 103515207 [UBXN1_4], 103518784 [UBXN6])
  103513682 [EIF2S1]/103519200 [EIF2S1] -> 103511504 [ATF4]/103523758 [ATF4]/103523759 [ATF4]
  Ask1 -> 103512031 [MAP2K7]
  103512031 [MAP2K7] -> 103508970 [JNK]

[Genes]
  Sec61alpha (103510285): protein transport protein Sec61 subunit alpha isoform X2 [K10956]
  103507004: protein transport protein Sec61 subunit beta-like [K09481]
  103507007: protein transport protein Sec61 subunit beta-like [K09481]
  103519105: protein transport protein Sec61 gamma-1 subunit [K07342]
  Trp1 (103518213): translocation protein SEC62 isoform X1 [K12275]
  103505072: translocation protein SEC63 homolog isoform X2 [K09540]
  103505075: translocation protein SEC63 homolog [K09540]
  Dad1 (103507955): dolichyl-diphosphooligosaccharide--protein glycosyltransferase subunit DAD1 [K12668]
  103524012: dolichyl-diphosphooligosaccharide--protein glycosyltransferase 48 kDa subunit-like [K12670]
  103515080: dolichyl-diphosphooligosaccharide--protein glycosyltransferase subunit STT3A [K07151; EC 2.4.99.18]
  103518322: dolichyl-diphosphooligosaccharide--protein glycosyltransferase subunit STT3B-like [K07151; EC 2.4.99.18]
  103522443: tumor suppressor candidate 3-like [K19478]
  103523206: tumor suppressor candidate 3-like [K19478]
  103504992: oligosaccharyltransferase complex subunit OSTC isoform X1 [K26501]
  103521929: transmembrane protein 258 [K26502]
  103521930: transmembrane protein 258 [K26502]
  108251859: transmembrane protein 258-like [K26502]
  103523906: protein KRTCAP2 homolog [K28202]
  GCS1 (103515416): mannosyl-oligosaccharide glucosidase [K01228; EC 3.2.1.106]
  Sil1 (103513268): nucleotide exchange factor SIL1 [K14001]
  103511186: hypoxia up-regulated protein 1-like [K09486]
  103523428: hypoxia up-regulated protein 1-like [K09486]
  103513817: LOW QUALITY PROTEIN: endoplasmic reticulum chaperone BiP-like [K09490; EC 5.6.1.10]
  shv (103512511): dnaJ homolog shv isoform X1 [K09517]
  103524879: uncharacterized protein F54F2.9 [K09521]
  103520499: dnaJ homolog subfamily C member 3 [K09523]
  103511108: endoplasmin homolog [K09487]
  103517213: LOW QUALITY PROTEIN: neutral alpha-glucosidase AB-like [K05546; EC 3.2.1.207]
  103508037: glucosidase 2 subunit beta [K08288]
  103509307: protein disulfide-isomerase A3-like [K08056; EC 5.3.4.1]
  103507061: calreticulin [K08057]
  103506272: mannosyl-oligosaccharide alpha-1,2-mannosidase IA-like [K01230; EC 3.2.1.113]
  103512631: endoplasmic reticulum mannosyl-oligosaccharide 1,2-alpha-mannosidase [K23741; EC 3.2.1.209]
  103521396: endoplasmic reticulum mannosyl-oligosaccharide 1,2-alpha-mannosidase-like [K23741; EC 3.2.1.209]
  103514454: VIP36-like protein isoform X1 [K10082]
  103504816: protein ERGIC-53 [K10080]
  103516274: prolactin regulatory element-binding protein [K14003]
  Sar1 (103515799): GTP-binding protein SAR1 [K07953; EC 3.6.5.-]
  103524401: GTP-binding protein SAR1b-like [K07953; EC 3.6.5.-]
  Sec13 (103516503): protein SEC13 homolog isoform X1 [K14004]
  103514510: protein transport protein Sec23A [K14006]
  Sec23 (103519606): LOW QUALITY PROTEIN: protein transport protein Sec23A [K14006]
  103505489: protein transport protein Sec24A isoform X1 [K14007]
  103512163: collagen alpha-1(III) chain [K14007]
  Sec24AB (103523360): protein transport protein Sec24A [K14007]
  103523510: protein transport protein Sec24A isoform X1 [K14007]
  103512957: LOW QUALITY PROTEIN: UDP-glucose:glycoprotein glucosyltransferase 1-like [K11718; EC 2.4.1.-]
  103510601: ER degradation-enhancing alpha-mannosidase-like protein 1 [K10084]
  103520902: ER degradation-enhancing alpha-mannosidase-like protein 2 [K10085]
  103524967: ER degradation-enhancing alpha-mannosidase-like protein 3 [K10086]
  103513227: protein disulfide-isomerase-like [K09580; EC 5.3.4.1]
  103523841: protein disulfide-isomerase A6 homolog [K09584; EC 5.3.4.1]
  prtp (103515126): thioredoxin domain-containing protein 5 homolog [K13984; EC 5.3.4.1]
  l(1)G0320 (103508798): translocon-associated protein subunit alpha [K13249]
  103523921: translocon-associated protein subunit beta [K13250]
  113465293: translocon-associated protein subunit beta-like [K13250]
  103505758: translocon-associated protein subunit gamma [K13251]
  TRAM (103511651): LOW QUALITY PROTEIN: translocating chain-associated membrane protein 1 [K14010]
  Der-1 (103523562): derlin-1 [K11519]
  Der-2 (103514630): derlin-2 [K13989]
  103510148: UBX domain-containing protein 1-like [K24348]
  103510149: UBX domain-containing protein 1-B-like [K24348]
  103515207: UBX domain-containing protein 1-B-like [K24348]
  103518784: UBX domain-containing protein 6-like [K14011]
  p47 (103519175): NSFL1 cofactor p47 [K14012]
  Svip (113467371): uncharacterized protein LOC113467371 [K14014]
  Ufd1-like (103520429): ubiquitin recognition factor in ER-associated degradation protein 1 [K14016]
  103506759: heat shock 70 kDa protein cognate 2-like [K03283]
  103507632: heat shock 70 kDa protein cognate 4-like [K03283]
  103510637: heat shock 70 kDa protein cognate 4 [K03283]
  103513939: heat shock protein 70 A1-like isoform X1 [K03283]
  103513940: heat shock protein 70 A1-like [K03283]
  103513941: heat shock protein 70 A1-like [K03283]
  103513952: heat shock protein 68-like [K03283]
  103522980: heat shock 70 kDa protein cognate 4 [K03283]
  103523236: heat shock 70 kDa protein cognate 4-like [K03283]
  103524945: heat shock 70 kDa protein cognate 2-like isoform X1 [K03283]
  Droj2 (103513585): dnaJ homolog subfamily A member 1 isoform X1 [K09502]
  103513587: dnaJ homolog subfamily A member 1-like [K09502]
  103505428: dnaJ homolog subfamily A member 2 [K09503]
  103510628: dnaJ protein homolog 1 [K09507]
  103514041: dnaJ homolog subfamily C member 5 isoform X1 [K09525]
  Hsp83 (103508055): heat shock protein 83 [K04079]
  103514323: uncharacterized protein LOC103514323 [K04079]
  Hsc70Cb (103506664): 97 kDa heat shock protein [K09485]
  103510885: heat shock 70 kDa protein 4 [K09485]
  103506121: BAG family molecular chaperone regulator 2 [K09556]
  103518841: hsp70-binding protein 1-like isoform X1 [K09562]
  103521904: hsp70-binding protein 1-like [K09562]
  103521905: hsp70-binding protein 1-like [K09562]
  103510085: protein lethal(2)essential for life-like [K09542]
  103510703: protein lethal(2)essential for life-like isoform X1 [K09542]
  103512951: alpha-crystallin A chain-like [K09542]
  103523529: protein lethal(2)essential for life-like [K09542]
  103523532: protein lethal(2)essential for life-like [K09542]
  103523533: protein lethal(2)essential for life-like [K09542]
  108253773: uncharacterized protein LOC108253773 [K09542]
  Yod1 (103516490): ubiquitin thioesterase OTU1 [K13719; EC 3.1.2.-]
  Plap (103514884): phospholipase A-2-activating protein [K14018]
  103516440: phospholipase A-2-activating protein-like [K14018]
  Ubqn (103506324): ubiquilin-1 [K04523]
  103508141: ubiquilin-4-like [K04523]
  Pngl (103519922): peptide-N(4)-(N-acetyl-beta- glucosaminyl)asparagine amidase [K01456; EC 3.5.1.52]
  Ube4B (103525021): ubiquitin conjugation factor E4 B [K10597; EC 2.3.2.27]
  103513682: eukaryotic translation initiation factor 2 subunit 1 [K03237]
  103519200: eukaryotic translation initiation factor 2 subunit 1-like [K03237]
  103511504: cyclic AMP-dependent transcription factor ATF-4-like [K04374]
  103523758: cyclic AMP-dependent transcription factor ATF-4-like [K04374]
  103523759: cyclic AMP-dependent transcription factor ATF-4-like [K04374]
  103515602: uncharacterized protein LOC103515602 [K08653; EC 3.4.21.112]
  103506987: serine/threonine-protein kinase/endoribonuclease IRE1-like [K08852; EC 2.7.11.1, 3.1.26.-]
  Ask1 (103511857): mitogen-activated protein kinase kinase kinase 15 [K04426; EC 2.7.11.25]
  103512031: dual specificity mitogen-activated protein kinase kinase hemipterous-like [K04431; EC 2.7.12.2]
  103508970: stress-activated protein kinase JNK [K04440; EC 2.7.11.24]
  103511715: E3 ubiquitin-protein ligase MARCH6 [K10661; EC 2.3.2.27]
  103515122: ubiquitin-conjugating enzyme E2 J1 [K10578; EC 2.3.2.23]
  103510674: ubiquitin-conjugating enzyme E2 J2 [K04554; EC 2.3.2.23]
  103505198: ubiquitin-conjugating enzyme E2 G1 [K10575; EC 2.3.2.23]
  103508243: ubiquitin-conjugating enzyme E2 G2 [K04555; EC 2.3.2.23]
  103515445: E3 ubiquitin-protein ligase synoviolin A-like [K10601; EC 2.3.2.27]
  103509109: E3 ubiquitin-protein ligase RNF185 [K10666; EC 2.3.2.27]
  103504909: selenoprotein S-like [K14025]
  103516786: selenoprotein S [K14025]
  103518326: protein sel-1 homolog 1-like [K14026]
  STUB1 (103511256): E3 ubiquitin-protein ligase CHIP isoform X1 [K09561; EC 2.3.2.27]
  103507136: ubiquitin-conjugating enzyme E2-17 kDa [K06689; EC 2.3.2.23]
  park (103505014): E3 ubiquitin-protein ligase parkin [K04556; EC 2.3.2.31]
  103511407: RING-box protein 1A isoform X2 [K03868; EC 2.3.2.32]
  103524839: RING-box protein pip1-like [K03868; EC 2.3.2.32]
  103524844: RING-box protein pip1-like [K03868; EC 2.3.2.32]
  103512398: S-phase kinase-associated protein 1 [K03094]
  103512400: S-phase kinase-associated protein 1 [K03094]
  103516987: F-box only protein 44-like [K10100]
  103521221: calpain-1 catalytic subunit-like [K01367; EC 3.4.22.52]

[Compounds on the reference map, across all species]
Calcium cation; (Glc)3 (GlcNAc)2 (Man)9 (Asn)1; (Glc)1 (GlcNAc)2 (Man)9 (Asn)1; (GlcNAc)2 (Man)9 (Asn)1; (GlcNAc)2 (Man)5 (Asn)1; (GlcNAc)2 (Man)8 (Asn)1

[Related pathways]
  N-Glycan biosynthesis; Proteasome; Protein export
